Starch and sucrose metabolism - Gemella sanguinis
KEGG pathway gsa00500
Organism: Gemella sanguinis (Prokaryotes > Bacteria > Bacilli > Gemella)
Derived from the reference map by orthology, which does not show that the pathway is active here.
Only part of this genome's gene assignments is listed here.
Class: Metabolism > Carbohydrate metabolism

[Glycogen biosynthesis, glucose-1P => glycogen/starch (module M00854, complete in this genome)]
Step 1: D-Glucose 1-phosphate => UDP-glucose. UTP + D-Glucose 1-phosphate <=> Diphosphate + UDP-glucose (R00289, EC 2.7.7.9). Catalysed by UTP--glucose-1-phosphate uridylyltransferase: galU (FOC50_03445).
Step 2: UDP-glucose => Amylose. Reaction R00292.
Step 3: From the substrate of step 1: D-Glucose 1-phosphate => ADP-glucose. ATP + D-Glucose 1-phosphate <=> Diphosphate + ADP-glucose (R00948, EC 2.7.7.27). Catalysed by glucose-1-phosphate adenylyltransferase: glgD (FOC50_07845).
Step 4: ADP-glucose => Amylose. ADP-glucose + Amylose <=> ADP + Amylose (R02421, EC 2.4.1.21). Catalysed by starch synthase: glgA (FOC50_07850).
Step 5: Amylose <=> Starch (R02110, EC 2.4.1.18). Catalysed by 1,4-alpha-glucan branching enzyme: glgB (FOC50_07835).

[Further reactions]
  Starch => D-Glucose 1-phosphate. Starch + Orthophosphate <=> Amylose + D-Glucose 1-phosphate (R02111, EC 2.4.1.1). Catalysed by glycogen phosphorylase: glgP (FOC50_05905), glgP (FOC50_07855); 4-alpha-glucanotransferase: malQ (FOC50_05900).
  D-Glucose 6-phosphate <=> D-Fructose 6-phosphate (R00771, EC 5.3.1.9). Catalysed by glucose-6-phosphate isomerase: FOC50_05890.
  Starch <=> Dextrin + Maltose (R02112, EC 3.2.1.133). Catalysed by cyclomaltodextrinase / maltogenic alpha-amylase / neopullulanase: FOC50_07830.
  Maltose => Maltose 6'-phosphate. Protein N(pi)-phospho-L-histidine + Maltose <=> Protein histidine + Maltose 6'-phosphate (R04111, EC 2.7.1.208). Catalysed by alpha-glucoside PTS system EIICB component: FOC50_05915.
  Maltose => D-Glucose + Amylose. Amylose + n D-Glucose <=> n Maltose (R05196, EC 2.4.1.25). Catalysed by 4-alpha-glucanotransferase: malQ.
  Cyclomaltodextrin => Maltodextrin. Cyclomaltodextrin + H2O <=> Maltodextrin (R03122, EC 3.2.1.54). Catalysed by cyclomaltodextrinase / maltogenic alpha-amylase / neopullulanase: FOC50_07830.
  Maltodextrin => Maltose. Maltodextrin + H2O <=> Maltose (R11262, EC 3.2.1.133). Catalysed by cyclomaltodextrinase / maltogenic alpha-amylase / neopullulanase: FOC50_07830.
  Sucrose => Sucrose 6-phosphate. Sucrose + Protein N(pi)-phospho-L-histidine <=> Sucrose 6-phosphate + Protein histidine (R00811, EC 2.7.1.211). Catalysed by sucrose PTS system EIIBCA or EIIBC component: FOC50_05995.

[Modules complete in this genome]
  Glycogen biosynthesis, glucose-1P => glycogen/starch (M00854)
